Glycerol degradation via glycerol kinase pathway in Brucella daejeonensis

Class: Polyol metabolism. Proteins placed by automatic annotation (unreviewed entries).

Sub-pathway: sn-glycerol 3-phosphate from glycerol
Step 1 of 1: glycerol kinase (EC 2.7.1.30). Genes: glpK (FHS76_001881, A0A7W9AX23)
  glycerol + ATP = sn-glycerol 3-phosphate + ADP + H(+) [RHEA:21644]
